# Taurine and hypotaurine metabolism - Lysinibacillus capsici
KEGG pathway lcap00430
Organism: Lysinibacillus capsici (Prokaryotes > Bacteria > Bacilli > Lysinibacillus)
Genes are placed on KEGG's reference pathway by orthology. The organism may not use every step.
Class: Metabolism > Metabolism of other amino acids

## Reactions
* Acetyl-CoA <=> Acetyl phosphate. Acetyl-CoA + Orthophosphate <=> CoA + Acetyl phosphate (R00230, EC 2.3.1.8). Catalysed by putative phosphotransacetylase: ICJ70_15395, pduL (ICJ70_15420), ICJ70_16710, ICJ70_16715.
* L-Glutamate => 2-Oxoglutarate. L-Glutamate + NAD+ + H2O <=> 2-Oxoglutarate + Ammonia + NADH + H+ (R00243, EC 1.4.1.2). Catalysed by glutamate dehydrogenase: ICJ70_06085.
* Taurine + Pyruvate <=> Sulfoacetaldehyde + L-Alanine (R05652, EC 2.6.1.77). Catalysed by taurine-pyruvate aminotransferase: ICJ70_16250, ICJ70_17135, ICJ70_22085.
* L-Alanine <=> Pyruvate. L-Alanine + NAD+ + H2O <=> Pyruvate + Ammonia + NADH + H+ (R00396, EC 1.4.1.1). Catalysed by alanine dehydrogenase: ald (ICJ70_06985).
